Organism: Enemella dayhoffiae. Proteins placed by automatic annotation (unreviewed entries).

Member: enoyl-[acyl-carrier-protein] reductase (NADH) (EC 1.3.1.9). Genes: CGZ93_06525 (A0A255H658)
  a 2,3-saturated acyl-[ACP] + NAD(+) = a (2E)-enoyl-[ACP] + NADH + H(+) [RHEA:10240]

Pathway: mycolic acid biosynthesis (lipid metabolism) in Enemella dayhoffiae.
